Organism: Rattus norvegicus (translated from human by orthology)
Evidence: text mining, prediction, high-throughput screens or automatic expansion of pathway diagrams; not curated as such by hand

Text-mined or predicted regulation:
1. Gsk3b acts on [this gene product] [NetworKIN; PMID 17570479]
2. Mapk8 acts on [this gene product] [NetworKIN; PMID 17570479]
3. Esr1 regulates transcription of [this gene product] [HTRIdb, PAZAR, DoRothEA confidence D; PMID 18414489]
4. Transcription factors without a cited paper, each regulates transcription of [this gene product]: A0A8I5ZMQ8, E2f4, Egr1, Ets1, Fos, Foxa1, Gata2, Hnf4a, Mitf, Prdm14, Spi1, Tfap2c, Zfp263 [PAZAR, DoRothEA confidence D]; Cebpb [ENCODE-proximal]; Nrf1 [ENCODE-proximal, JASPAR, ReMap, DoRothEA confidence C]; Sp2 [ReMap, DoRothEA confidence D]

Target: A6KA71
Identifier: A6KA71